Organism: Bursaphelenchus xylophilus. Proteins placed by automatic annotation (unreviewed entries).

Member: 2-methoxy-6-polyprenyl-1,4-benzoquinol methylase (EC 2.1.1.201). Genes: BXYJ_LOCUS7241 (A0A1I7SQ63)
  a 2-methoxy-6-(all-trans-polyprenyl)benzene-1,4-diol + S-adenosyl-L-methionine = a 5-methoxy-2-methyl-3-(all-trans-polyprenyl)benzene-1,4-diol + S-adenosyl-L-homocysteine + H(+) [RHEA:28286]
Member: 3-demethylubiquinol 3-O-methyltransferase (EC 2.1.1.64); polyprenyldihydroxybenzoate methyltransferase (EC 2.1.1.114). Genes: BXYJ_LOCUS10155 (A0A1I7RM75)
  a 3-demethylubiquinol + S-adenosyl-L-methionine = a ubiquinol + S-adenosyl-L-homocysteine + H(+) [RHEA:44380]
  a 3-demethylubiquinone + S-adenosyl-L-methionine = a ubiquinone + S-adenosyl-L-homocysteine [RHEA:81215]
  a 3,4-dihydroxy-5-(all-trans-polyprenyl)benzoate + S-adenosyl-L-methionine = a 4-hydroxy-3-methoxy-5-(all-trans-polyprenyl)benzoate + S-adenosyl-L-homocysteine + H(+) [RHEA:44452]
Member: 4-hydroxybenzoate polyprenyltransferase (EC 2.5.1.39). Genes: BXYJ_LOCUS5793 (A0A1I7RV41)
  an all-trans-polyprenyl diphosphate + 4-hydroxybenzoate = a 4-hydroxy-3-(all-trans-polyprenyl)benzoate + diphosphate [RHEA:44504]
Member: 3-demethoxyubiquinol 3-hydroxylase (EC 1.14.99.60). Genes: BXYJ_LOCUS3805 (A0A1I7RPK7)
  a 5-methoxy-2-methyl-3-(all-trans-polyprenyl)benzene-1,4-diol + AH2 + O2 = a 3-demethylubiquinol + A + H2O [RHEA:50908]
Member: 4-hydroxy-3-polyprenylbenzoate 5-hydroxylase (EC 1.14.15.45); 2-methoxy-6-polyprenylphenol 4-hydroxylase (EC 1.14.15.46). Genes: BXYJ_LOCUS12036 (A0A1I7RRQ2)
  a 4-hydroxy-3-(all-trans-polyprenyl)benzoate + 2 reduced [2Fe-2S]-[ferredoxin] + O2 + 2 H(+) = a 3,4-dihydroxy-5-(all-trans-polyprenyl)benzoate + 2 oxidized [2Fe-2S]-[ferredoxin] + H2O [RHEA:81195]
  a 2-methoxy-6-(all-trans-polyprenyl)phenol + 2 reduced [2Fe-2S]-[ferredoxin] + O2 + 2 H(+) = a 2-methoxy-6-(all-trans-polyprenyl)benzene-1,4-diol + 2 oxidized [2Fe-2S]-[ferredoxin] + H2O [RHEA:81183]

Pathway: ubiquinone biosynthesis (cofactor biosynthesis) in Bursaphelenchus xylophilus.
